Path2Models BMID000000141305: Glycerolipid metabolism
Organism: Laccaria bicolor (strain S238N-H82 / ATCC MYA-4686)
13 reactions and 14 genes.
The model assigns no subsystems; reactions are grouped by the KEGG pathway of their KEGG reaction, so a group may be only a fragment of its pathway. Arrows are two-way because the pipeline did not curate directions.

reaction | equation | compartment | EC | gene rule | PMID
ATP:(R)-glycerate 3-phosphotransferase | H(+) + 3-phospho-D-glycerate + ADP <-> D-glycerate + ATP | intracellular | 2.7.1.31 | LACBIDRAFT_190323 | -
D-Glyceraldehyde:NAD+ oxidoreductase | H2O + D-glyceraldehyde + NAD(+) <-> 2 H(+) + NADH(2-) + D-glycerate | intracellular | 1.2.1.3 | LACBIDRAFT_188764 or LACBIDRAFT_191009 or LACBIDRAFT_248281 or LACBIDRAFT_256254 | -
Digalactosyl-diacylglycerol galactohydrolase | 3-[alpha-D-galactosyl-(1->6)-beta-D-galactosyl]-1,2-diacyl-sn-glycerol + H2O <-> D-galactopyranose + 1,2-diacyl-3-beta-D-galactosyl-sn-glycerol | intracellular | 3.2.1.22 | LACBIDRAFT_297786 | -
Phospholipid:1,2-diacyl-sn-glycerol O-acyltransferase | H(+) + phospholipid derivative + 1,2-diacyl-sn-glycerol <-> a triacylglycerol + monoacylglycerol phosphate | intracellular | 2.3.1.158 | PDAT | -
triacylglycerol acylhydrolase | H2O + a triacylglycerol <-> H(+) + 1,2-diacyl-sn-glycerol + fatty acid anion | intracellular | 3.1.1.3, 3.1.1.34, 3.1.1.79 | LACBIDRAFT_292453 | -
1,2-diacyl-sn-glycerol 3-phosphate phosphohydrolase | 1,2-diacyl-sn-glycerol + phosphate <-> a 1,2-diacylglycerol-3-phosphate + H2O | intracellular | 3.1.3.4, 3.1.3.81 | LACBIDRAFT_231619 or LACBIDRAFT_316889 | -
acyl-CoA:1-acyl-sn-glycerol-3-phosphate 2-O-acyltransferase | a 1,2-diacylglycerol-3-phosphate + CoA <-> 1-acyl-sn-glycerol 3-phosphate + acyl-CoA | intracellular | 2.3.1.51 | LPAAT or LACBIDRAFT_303772 | -
acyl-CoA:sn-glycerol-3-phosphate 1-O-acyltransferase | CoA + 1-acyl-sn-glycerol 3-phosphate <-> acyl-CoA + sn-glycerol 3-phosphate(2-) | intracellular | 2.3.1.15 | G3PAT-3 | -
acyl-CoA:1,2-diacyl-sn-glycerol O-acyltransferase | CoA + a triacylglycerol <-> acyl-CoA + 1,2-diacyl-sn-glycerol | intracellular | 2.3.1.20 | LACBIDRAFT_292453 | -
1,2-diacyl-sn-glycerol acylhydrolase | H2O + 1,2-diacyl-sn-glycerol <-> H(+) + a monoacylglycerol + fatty acid anion | intracellular | 3.1.1.-, 3.1.1.3, 3.1.1.79 | LACBIDRAFT_292453 | -
ATP:1,2-diacylglycerol 3-phosphotransferase | H(+) + a 1,2-diacylglycerol-3-phosphate + ADP <-> ATP + 1,2-diacyl-sn-glycerol | intracellular | 2.7.1.107 | LACBIDRAFT_231619 or LACBIDRAFT_316889 | -
ATP:glycerol 3-phosphotransferase | H(+) + sn-glycerol 3-phosphate(2-) + ADP <-> ATP + alditol | intracellular | 2.7.1.30 | GK | -
sn-glycerol-3-phosphate phosphohydrolase | H2O + sn-glycerol 3-phosphate(2-) <-> alditol + phosphate | intracellular | 3.1.3.21 | GK | -

Genes: LACBIDRAFT_190323, PDAT, LACBIDRAFT_292453, LACBIDRAFT_231619, LACBIDRAFT_316889, LPAAT, LACBIDRAFT_303772, G3PAT-3, GK, LACBIDRAFT_188764, LACBIDRAFT_191009, LACBIDRAFT_248281, LACBIDRAFT_256254, LACBIDRAFT_297786